One subsystem of Gut microbiome atlas model msp_0869, a genome-scale metabolic model of unclassified Acidaminococcaceae (metagenomic species pangenome msp_0869): 12 reactions.
The model file names no subsystems; reactions are grouped by the subsystem or pathway that their identifiers have in BiGG, VMH, KEGG or MetaCyc, so a group may be only a fragment of its pathway.

1. UDPglucose 4-epimerase, EC 5.1.3.2
   UDP-glucose <-> UDP-galactose  (cytosol)

2. Galactosylglycerol galactohydrolase, EC 3.2.1.22
   H2O + Galactosylglycerol -> Glycerol + Galactose  (cytosol)

3. ATP:D-galactose 1-phosphotransferase, EC 2.7.1.6
   ATP + Galactose -> ADP + D-Galactose 1-phosphate  (cytosol)

4. 1-alpha-D-Galactosyl-myo-inositol galactohydrolase, EC 3.2.1.22
   H2O + Galactinol -> Galactose + L-Inositol  (cytosol)

5. Epimelibiose galactohydrolase, EC 3.2.1.22
   H2O + Epimelibiose -> Galactose + D-Mannose  (cytosol)

6. Melibiitol galactohydrolase, EC 3.2.1.22
   H2O + Melibiitol -> Galactose + Sorbitol  (cytosol)

7. ATP:D-tagatose-6-phosphate 1-phosphotransferase, EC 2.7.1.11, 2.7.1.144, 2.7.1.145, 2.7.1.56
   ATP + D-Tagatose 6-phosphate -> ADP + D-Tagatose 1,6-biphosphate  (cytosol)

8. ATP:2-dehydro-3-deoxy-galactonokinase, EC 2.7.1.58
   ATP + 2-Dehydro-3-deoxy-D-galactonate -> ADP + 2-Dehydro-3-deoxy-D-galactonate 6-phosphate  (cytosol)

9. a-galactosidase (stachyose), EC 3.2.1.22
   H2O + Stachyose -> Galactose + Melitose  (cytosol)

10. Raffinose galactohydrolase, EC 3.2.1.22
   H2O + Melitose -> Sucrose + Galactose  (cytosol)

11. rxn03838, EC 3.2.1.22
   H2O + Manninotriose -> Galactose + Melibiose  (cytosol)

12. alpha-D-Glucoside glucohydrolase, EC 3.2.1.20, 3.2.1.22
   H2O + Melibiose -> D-Glucose + Galactose  (cytosol)

Subsystem: Galactose metabolism